Organism: Brassica rapa
Source: MapMan bin assignment (PLAZA 5.0)

Genes assigned to this bin (3):
- BraA02t08379Z
- BraA09t38059Z
- BraA09t38051Z

MapMan bin: Phytohormone action > brassinosteroid > conjugation and degradation > steroid sulphotransferase
Identifier: 11.3.3.1
Parent bin: Phytohormone action > brassinosteroid > conjugation and degradation
